# Protein homeostasis > ubiquitin-proteasome system > ubiquitin-fold protein conjugation > Cullin-based ubiquitylation complexes > CUL3-BTB E3 ubiquitin ligase complexes > BTB/POZ substrate adaptor activities > substrate adaptor (AHT)

Organism: Brachypodium distachyon
Source: MapMan bin assignment (PLAZA 5.0)

Genes assigned to this bin (4):
LOC100825528, LOC100837201, LOC100830848, LOC100844808

Identifier: 19.2.2.8.2.2.7
Parent bin: Protein homeostasis > ubiquitin-proteasome system > ubiquitin-fold protein conjugation > Cullin-based ubiquitylation complexes > CUL3-BTB E3 ubiquitin ligase complexes > BTB/POZ substrate adaptor activities
